Organism: Phorcysia thermohydrogeniphila. Proteins placed by automatic annotation (unreviewed entries).

Sub-pathway: 5-phospho-alpha-D-ribose 1-diphosphate from D-ribose 5-phosphate (route I)
Step 1 of 1: ribose-phosphate diphosphokinase (EC 2.7.6.1). Genes: prs (CLV27_1338, A0A4R1GBD1)
  D-ribose 5-phosphate + ATP = 5-phospho-alpha-D-ribose 1-diphosphate + AMP + H(+) [RHEA:15609]

Pathway: 5-phospho-alpha-D-ribose 1-diphosphate biosynthesis (metabolic intermediate biosynthesis) in Phorcysia thermohydrogeniphila.
